Butanoate metabolism - Panacibacter ginsenosidivorans
KEGG pathway pgin00650
Organism: Panacibacter ginsenosidivorans (Prokaryotes > Bacteria > Bacteroidota > Panacibacter)
Derived from the reference map by orthology, which does not show that the pathway is active here.
Class: Metabolism > Carbohydrate metabolism

GABA (gamma-Aminobutyrate) shunt (module M00027, partly present):
Step 1: L-Glutamate => 4-Aminobutanoate. Reaction R00261. No gene is listed for this step.
Step 2: 4-Aminobutanoate <=> Succinate semialdehyde. 4-Aminobutanoate + 2-Oxoglutarate <=> Succinate semialdehyde + L-Glutamate (R01648, EC 2.6.1.19). Catalysed by 4-aminobutyrate aminotransferase / (S)-3-amino-2-methylpropionate transaminase / 5-aminovalerate transaminase: FRZ67_01840, FRZ67_01860.
Step 3: Succinate semialdehyde => Succinate. Succinate semialdehyde + NAD+ + H2O <=> Succinate + NADH + H+ (R00713, EC 1.2.1.16). Catalysed by succinate-semialdehyde dehydrogenase / glutarate-semialdehyde dehydrogenase: FRZ67_01835, FRZ67_01845. Alternatively: Succinate semialdehyde + NADP+ + H2O <=> Succinate + NADPH + H+ (R00714, EC 1.2.1.16, 1.2.1.79). Catalysed by succinate-semialdehyde dehydrogenase / glutarate-semialdehyde dehydrogenase: FRZ67_01835, FRZ67_01845.

Further reactions:
* Acetyl-CoA <=> Acetoacetyl-CoA. 2 Acetyl-CoA <=> CoA + Acetoacetyl-CoA (R00238, EC 2.3.1.9). Catalysed by acetyl-CoA C-acetyltransferase: FRZ67_00960.
* (S)-3-Hydroxy-3-methylglutaryl-CoA => Acetoacetate + Acetyl-CoA. (S)-3-Hydroxy-3-methylglutaryl-CoA <=> Acetyl-CoA + Acetoacetate (R01360, EC 4.1.3.4). Catalysed by hydroxymethylglutaryl-CoA lyase: FRZ67_20270.
* Acetoacetate <=> Acetoacetyl-CoA. Succinyl-CoA + Acetoacetate <=> Succinate + Acetoacetyl-CoA (R00410, EC 2.8.3.5). Catalysed by 3-oxoacid CoA-transferase: FRZ67_05925; 3-oxoacid CoA-transferase subunit A: FRZ67_08640; 3-oxoacid CoA-transferase subunit B: FRZ67_07530.
* Succinate <=> Fumarate. Quinone + Succinate <=> Hydroquinone + Fumarate (R02164, EC 1.3.5.1). Catalysed by succinate dehydrogenase flavoprotein subunit: FRZ67_21200; succinate dehydrogenase iron-sulfur subunit: FRZ67_21205; succinate dehydrogenase cytochrome b subunit: FRZ67_21195.
* Pyruvate => (S)-2-Acetolactate. (S)-2-Acetolactate + CO2 <=> 2 Pyruvate (R00226, EC 2.2.1.6). Catalysed by acetolactate synthase I/II/III large subunit: ilvB (FRZ67_07305); acetolactate synthase I/III small subunit: ilvN (FRZ67_07310).
* Pyruvate => Acetyl-CoA. 2 Reduced ferredoxin + Acetyl-CoA + CO2 + 2 H+ <=> 2 Oxidized ferredoxin + Pyruvate + CoA (R01196, EC 1.2.7.11). Catalysed by 2-oxoglutarate/2-oxoacid ferredoxin oxidoreductase subunit alpha: FRZ67_14830; 2-oxoglutarate/2-oxoacid ferredoxin oxidoreductase subunit beta: FRZ67_09645.
* Crotonoyl-CoA <=> (S)-3-Hydroxybutanoyl-CoA. (S)-3-Hydroxybutanoyl-CoA <=> Crotonoyl-CoA + H2O (R03026, EC 4.2.1.150). Catalysed by short-chain-enoyl-CoA hydratase: FRZ67_14335.
* (S)-3-Hydroxybutanoyl-CoA <=> Acetoacetyl-CoA. (S)-3-Hydroxybutanoyl-CoA + NAD+ <=> Acetoacetyl-CoA + NADH + H+ (R01975, EC 1.1.1.35). Catalysed by 3-hydroxyacyl-CoA dehydrogenase: FRZ67_03580.
* (S)-3-Hydroxybutanoyl-CoA <=> Acetoacetyl-CoA. (S)-3-Hydroxybutanoyl-CoA + NADP+ <=> Acetoacetyl-CoA + NADPH + H+ (R01976, EC 1.1.1.157). Catalysed by 3-hydroxybutyryl-CoA dehydrogenase: FRZ67_10415, FRZ67_10970, FRZ67_15185.
